MapMan bin: Protein modification > glycosylation > N-linked glycosylation > complex N-glycan maturation > beta-1,2-xylosyltransferase
Species: Pisum sativum
Database: MapMan bin assignment (PLAZA 5.0)
Identifier: 18.1.1.6.7
Parent bin: Protein modification > glycosylation > N-linked glycosylation > complex N-glycan maturation

Genes assigned to this bin (1):
- Psat5g171920
